Organism: Cobetia crustatorum. Proteins placed by automatic annotation (unreviewed entries).

Sub-pathway: UDP-alpha-D-glucuronate from UDP-alpha-D-glucose
Step 1 of 1: UDP-glucose 6-dehydrogenase (EC 1.1.1.22). Genes: FQP86_11335 (A0A558HKM6), FQP86_08335 (A0A558HNA6), FQP86_09030 (A0A558HNM7), FQP86_07205 (A0A558HQF7)
  UDP-alpha-D-glucose + 2 NAD(+) + H2O = UDP-alpha-D-glucuronate + 2 NADH + 3 H(+) [RHEA:23596]

Pathway: UDP-alpha-D-glucuronate biosynthesis (nucleotide-sugar biosynthesis) in Cobetia crustatorum.
